Pathway: Peptidoglycan biosynthesis - Citrifermentans bemidjiense
KEGG pathway gbm00550
Organism: Citrifermentans bemidjiense (Prokaryotes > Bacteria > Thermodesulfobacteriota > Citrifermentans)
Derived from the reference map by orthology, which does not show that the pathway is active here.
Class: Metabolism > Glycan biosynthesis and metabolism

Peptidoglycan is a macromolecule made of long aminosugar strands cross-linked by short peptides. It forms the cell wall in bacteria surrounding the cytoplasmic membrane. The glycan strands are typically comprised of repeating N-acetylglucosamine (GlcNAc) and N-acetylmuramic acid (MurNAc) disaccharides. Each MurNAc is linked to a peptide of three to five amino acid residues. Disaccharide subunits are first assembled on the cytoplasmic side of the bacterial membrane on a polyisoprenoid anchor (lipid I and II). Polymerization of disaccharide subunits by transglycosylases and cross-linking of glycan strands by transpeptidases occur on the other side of the membrane. Bacterial cell wall biosynthesis inhibitors form a major class of antibiotics.

Reactions:
- UDP-N-acetyl-alpha-D-glucosamine => UDP-N-acetyl-3-(1-carboxyvinyl)-D-glucosamine. Phosphoenolpyruvate + UDP-N-acetyl-alpha-D-glucosamine <=> UDP-N-acetyl-3-(1-carboxyvinyl)-D-glucosamine + Orthophosphate (R00660, EC 2.5.1.7). Catalysed by UDP-N-acetylglucosamine 1-carboxyvinyltransferase: murA (Gbem_3707).
- UDP-N-acetyl-3-(1-carboxyvinyl)-D-glucosamine => UDP-N-acetylmuramate. UDP-N-acetylmuramate + NAD+ <=> UDP-N-acetyl-3-(1-carboxyvinyl)-D-glucosamine + NADH + H+ (R03191, EC 1.3.1.98). Catalysed by UDP-N-acetylmuramate dehydrogenase: murB-1 (Gbem_0493), murB-2 (Gbem_3180).
- UDP-N-acetylmuramate => UDP-N-acetylmuramoyl-L-alanine. ATP + UDP-N-acetylmuramate + L-Alanine <=> ADP + Orthophosphate + UDP-N-acetylmuramoyl-L-alanine (R03193, EC 6.3.2.8). Catalysed by UDP-N-acetylmuramate--alanine ligase: murC (Gbem_0492).
- UDP-N-acetylmuramoyl-L-alanine => UDP-N-acetylmuramoyl-L-alanyl-D-glutamate. ATP + UDP-N-acetylmuramoyl-L-alanine + D-Glutamate <=> ADP + Orthophosphate + UDP-N-acetylmuramoyl-L-alanyl-D-glutamate (R02783, EC 6.3.2.9). Catalysed by UDP-N-acetylmuramoylalanine--D-glutamate ligase: murD (Gbem_0489).
- UDP-N-acetylmuramoyl-L-alanyl-gamma-D-glutamyl-L-lysine + D-Alanyl-D-alanine => UDPMurNAc(oyl-L-Ala-D-gamma-Glu-L-Lys-D-Ala-D-Ala). ATP + UDP-N-acetylmuramoyl-L-alanyl-gamma-D-glutamyl-L-lysine + D-Alanyl-D-alanine <=> ADP + Orthophosphate + UDPMurNAc(oyl-L-Ala-D-gamma-Glu-L-Lys-D-Ala-D-Ala) (R04573, EC 6.3.2.10). Catalysed by UDP-N-acetylmuramoyl-tripeptide--D-alanyl-D-alanine ligase: murF (Gbem_0487).
- UDPMurNAc(oyl-L-Ala-D-gamma-Glu-L-Lys-D-Ala-D-Ala) + di-trans,poly-cis-Undecaprenyl phosphate => MurAc(oyl-L-Ala-D-gamma-Glu-L-Lys-D-Ala-D-Ala)-diphospho-undecaprenol. UDPMurNAc(oyl-L-Ala-D-gamma-Glu-L-Lys-D-Ala-D-Ala) + di-trans,poly-cis-Undecaprenyl phosphate <=> UMP + MurAc(oyl-L-Ala-D-gamma-Glu-L-Lys-D-Ala-D-Ala)-diphospho-undecaprenol (R05629, EC 2.7.8.13). Catalysed by phospho-N-acetylmuramoyl-pentapeptide-transferase: mraY (Gbem_0488).
- MurAc(oyl-L-Ala-D-gamma-Glu-L-Lys-D-Ala-D-Ala)-diphospho-undecaprenol => Undecaprenyl-diphospho-N-acetylmuramoyl-(N-acetylglucosamine)-L-alanyl-gamma-D-glutamyl-L-lysyl-D-alanyl-D-alanine. MurAc(oyl-L-Ala-D-gamma-Glu-L-Lys-D-Ala-D-Ala)-diphospho-undecaprenol + UDP-N-acetyl-alpha-D-glucosamine <=> Undecaprenyl-diphospho-N-acetylmuramoyl-(N-acetylglucosamine)-L-alanyl-gamma-D-glutamyl-L-lysyl-D-alanyl-D-alanine + UDP (R05662, EC 2.4.1.227). Catalysed by UDP-N-acetylglucosamine--N-acetylmuramyl-(pentapeptide) pyrophosphoryl-undecaprenol N-acetylglucosamine transferase: murG (Gbem_0491).
- UDP-N-acetylmuramoyl-L-alanyl-D-glutamate => UDP-N-acetylmuramoyl-L-alanyl-gamma-D-glutamyl-meso-2,6-diaminopimelate. ATP + UDP-N-acetylmuramoyl-L-alanyl-D-glutamate + meso-2,6-Diaminoheptanedioate <=> ADP + Orthophosphate + UDP-N-acetylmuramoyl-L-alanyl-gamma-D-glutamyl-meso-2,6-diaminopimelate (R02788, EC 6.3.2.13). Catalysed by UDP-N-acetylmuramoyl-L-alanyl-D-glutamate--2,6-diaminopimelate ligase: murE (Gbem_0486).
- UDP-N-acetylmuramoyl-L-alanyl-gamma-D-glutamyl-meso-2,6-diaminopimelate + D-Alanyl-D-alanine => UDP-N-acetylmuramoyl-L-alanyl-D-glutamyl-6-carboxy-L-lysyl-D-alanyl-D-alanine. ATP + UDP-N-acetylmuramoyl-L-alanyl-gamma-D-glutamyl-meso-2,6-diaminopimelate + D-Alanyl-D-alanine <=> ADP + Orthophosphate + UDP-N-acetylmuramoyl-L-alanyl-D-glutamyl-6-carboxy-L-lysyl-D-alanyl-D-alanine (R04617, EC 6.3.2.10). Catalysed by UDP-N-acetylmuramoyl-tripeptide--D-alanyl-D-alanine ligase: murF.
- UDP-N-acetylmuramoyl-L-alanyl-D-glutamyl-6-carboxy-L-lysyl-D-alanyl-D-alanine + di-trans,poly-cis-Undecaprenyl phosphate => Undecaprenyl-diphospho-N-acetylmuramoyl-L-alanyl-D-glutamyl-meso-2,6-diaminopimeloyl-D-alanyl-D-alanine. UDP-N-acetylmuramoyl-L-alanyl-D-glutamyl-6-carboxy-L-lysyl-D-alanyl-D-alanine + di-trans,poly-cis-Undecaprenyl phosphate <=> UMP + Undecaprenyl-diphospho-N-acetylmuramoyl-L-alanyl-D-glutamyl-meso-2,6-diaminopimeloyl-D-alanyl-D-alanine (R05630, EC 2.7.8.13). Catalysed by phospho-N-acetylmuramoyl-pentapeptide-transferase: mraY.
- Undecaprenyl-diphospho-N-acetylmuramoyl-L-alanyl-D-glutamyl-meso-2,6-diaminopimeloyl-D-alanyl-D-alanine => Undecaprenyl-diphospho-N-acetylmuramoyl-(N-acetylglucosamine)-L-alanyl-D-glutamyl-meso-2,6-diaminopimeloyl-D-alanyl-D-alanine. Undecaprenyl-diphospho-N-acetylmuramoyl-L-alanyl-D-glutamyl-meso-2,6-diaminopimeloyl-D-alanyl-D-alanine + UDP-N-acetyl-alpha-D-glucosamine <=> Undecaprenyl-diphospho-N-acetylmuramoyl-(N-acetylglucosamine)-L-alanyl-D-glutamyl-meso-2,6-diaminopimeloyl-D-alanyl-D-alanine + UDP (R05032, EC 2.4.1.227). Catalysed by UDP-N-acetylglucosamine--N-acetylmuramyl-(pentapeptide) pyrophosphoryl-undecaprenol N-acetylglucosamine transferase: murG.
- UDP-N-acetyl-3-(1-carboxyvinyl)-D-glucosamine => UDP-N-acetylmuramate. UDP-N-acetylmuramate + NADP+ <=> UDP-N-acetyl-3-(1-carboxyvinyl)-D-glucosamine + NADPH + H+ (R03192, EC 1.3.1.98). Catalysed by UDP-N-acetylmuramate dehydrogenase: murB-1, murB-2.
- D-Alanine <=> D-Alanyl-D-alanine. ATP + 2 D-Alanine <=> ADP + Orthophosphate + D-Alanyl-D-alanine (R01150, EC 6.3.2.4). Catalysed by D-alanine-D-alanine ligase: ddl (Gbem_0494).
- trans,trans-Farnesyl diphosphate => di-trans,poly-cis-Undecaprenyl diphosphate. trans,trans-Farnesyl diphosphate + 8 Isopentenyl diphosphate <=> di-trans,poly-cis-Undecaprenyl diphosphate + 8 Diphosphate (R06447, EC 2.5.1.31). Catalysed by undecaprenyl diphosphate synthase: uppS (Gbem_2752).
- di-trans,poly-cis-Undecaprenyl diphosphate => di-trans,poly-cis-Undecaprenyl phosphate. di-trans,poly-cis-Undecaprenyl diphosphate + H2O <=> di-trans,poly-cis-Undecaprenyl phosphate + Orthophosphate (R05627, EC 3.6.1.27). Catalysed by undecaprenyl-diphosphatase: Gbem_2561, uppP (Gbem_3783); undecaprenyl-diphosphatase: Gbem_2151.

Other genes on the map:
- Gbem_0079: biosynthetic peptidoglycan transglycosylase [K03814; EC 2.4.99.28]
- mrcA (Gbem_0189): peptidoglycan transglycosylase and transpeptidase MrcA [K05366; EC 2.4.99.28, 3.4.16.4]
- Gbem_3502: membrane transglycosylase and transpeptidase PBP1A [K21464; EC 2.4.99.28, 3.4.16.4]
- ftsW (Gbem_0490): cell division protein FtsW [K03588; EC 2.4.99.28]
- rodA (Gbem_2459): cell shape-determining protein RodA [K05837; EC 2.4.99.28]
- mrdA (Gbem_2460): peptidoglycan transpeptidase [K05515; EC 3.4.16.4]
- ftsI (Gbem_0485): peptidoglycan transglycosylase and transpeptidase FtsI [K03587; EC 3.4.16.4]
- Gbem_0580: transpeptidase [K05364]
- Gbem_0977: D-alanyl-D-alanine carboxypeptidase/endopeptidase, S11 family [K07258; EC 3.4.16.4]
- Gbem_3581: D-alanyl-D-alanine carboxypeptidase/endopeptidase, S13 family [K07259; EC 3.4.16.4, 3.4.21.-]
